Organism: Olea europaea
Source: MapMan bin assignment (PLAZA 5.0)

Genes assigned to this bin (2):
- Oeu031798.1
- Oeu061231.1

MapMan bin: RNA biosynthesis > RNA polymerase II-dependent transcription > transcription initiation > TFIIh basal transcription factor complex > CAK kinase module > cyclin-dependent kinase component
Identifier: 15.3.3.5.2.2
Parent bin: RNA biosynthesis > RNA polymerase II-dependent transcription > transcription initiation > TFIIh basal transcription factor complex > CAK kinase module
